D-Amino acid metabolism - Kryptolebias marmoratus (mangrove rivulus)
KEGG pathway kmr00470
Organism: Kryptolebias marmoratus (mangrove rivulus) (Eukaryotes > Animals > Fishes > other Teleostei)
The steps and any description are KEGG's general ones. This genome's genes are matched to them by orthology.
Class: Metabolism > Metabolism of other amino acids

[Reactions]
  cis-4-Hydroxy-D-proline => 1-Pyrroline-4-hydroxy-2-carboxylate. cis-4-Hydroxy-D-proline + Oxygen <=> 1-Pyrroline-4-hydroxy-2-carboxylate + Hydrogen peroxide (R04221, EC 1.4.3.3). Catalysed by D-amino-acid oxidase: 108234641.
  D-Ornithine => 5-Amino-2-oxopentanoic acid. D-Ornithine + H2O + Oxygen <=> 5-Amino-2-oxopentanoic acid + Ammonia + Hydrogen peroxide (R02457, EC 1.4.3.3). Catalysed by D-amino-acid oxidase: 108234641.
  D-Arginine => 5-Guanidino-2-oxopentanoate. D-Arginine + H2O + Oxygen <=> 5-Guanidino-2-oxopentanoate + Ammonia + Hydrogen peroxide (R02923, EC 1.4.3.3). Catalysed by D-amino-acid oxidase: 108234641.
  D-Aspartate => Oxaloacetate. D-Aspartate + H2O + Oxygen <=> Oxaloacetate + Ammonia + Hydrogen peroxide (R00359, EC 1.4.3.1). Catalysed by D-aspartate oxidase: 108239058, 108239094.
  D-Glutamine => D-Glutamate. D-Glutamine + H2O <=> D-Glutamate + Ammonia (R01579, EC 3.5.1.2). Catalysed by glutaminase: glsb (108228424), gls2b (108231668), 108232125.
  D-Glutamate => 5-Oxo-D-proline. D-Glutamate <=> 5-Oxo-D-proline + H2O (R01583, EC 4.2.1.48). Catalysed by D-glutamate cyclase: dglucy (108247027).
  D-Serine <=> Pyruvate. D-Serine <=> Pyruvate + Ammonia (R00221, EC 4.3.1.18). Catalysed by D-serine ammonia-lyase: zgc:162816 (108238630).
  D-Proline => 1-Pyrroline-2-carboxylate. D-Proline + Oxygen <=> 1-Pyrroline-2-carboxylate + Hydrogen peroxide (R02894, EC 1.4.3.3). Catalysed by D-amino-acid oxidase: 108234641.
